Organism: Vigna angularis

Inferred computationally, by protein orthology, from the curated rice pathway; names of forms and residue numbers follow that pathway's proteins.

Steps in order:

1. geranylgeranyl-chlorophyll a+NADPH->dihydrogeranylgeranyl-chlorophyll a+NADP+
Inputs: geranylgeranyl-chlorophyll a + NADPH
Outputs: dihydrogeranylgeranyl-chlorophyll a + NADP+
Compartment: plastid stroma
Catalyst: LOC108323777
Leads to: step 2

2. dihydrogeranylgeranyl-chlorophyll a+NADPH->tetrahydrogeranylgeranyl-chlorophyll a+NADP+
Inputs: dihydrogeranylgeranyl-chlorophyll a + NADPH
Outputs: tetrahydrogeranylgeranyl-chlorophyll a + NADP+
Compartment: plastid stroma
Catalyst: LOC108323777
Leads to: step 3

3. tetrahydrogeranylgeranyl-chlorophyll a+NADPH->chlorophyll a+NADP+
Inputs: tetrahydrogeranylgeranyl-chlorophyll a + NADPH
Outputs: chlorophyll a + NADP+
Compartment: plastid stroma
Catalyst: LOC108323777

Participating genes (1): LOC108323777

Pathway: Chlorophyll a biosynthesis II
Plant Reactome R-VAN-1119605; GO: chlorophyll biosynthetic process (GO:0015995)

Part of: Cofactor biosyntheses